Organism: Rattus norvegicus (translated from human by orthology)
Evidence: text mining, prediction, high-throughput screens or automatic expansion of pathway diagrams; not curated as such by hand

Text-mined or predicted regulation:
Transcription factors without a cited paper, each regulates transcription of [this gene product]: A0A8I5ZMQ8, Egr1, Esr1, Ets1, Foxp1, Prdm14, Tfap2c [PAZAR, DoRothEA confidence D]

Target: A6HPC5
Identifier: A6HPC5